Teichoic acid biosynthesis - Streptomyces alfalfae
KEGG pathway ssia00552
Organism: Streptomyces alfalfae (Prokaryotes > Bacteria > Actinomycetota > Streptomyces)
Derived from the reference map by orthology, which does not show that the pathway is active here.
Class: Metabolism > Glycan biosynthesis and metabolism

[Reactions]
  di-trans,poly-cis-Undecaprenyl diphosphate => di-trans,poly-cis-Undecaprenyl phosphate. di-trans,poly-cis-Undecaprenyl diphosphate + H2O <=> di-trans,poly-cis-Undecaprenyl phosphate + Orthophosphate (R05627, EC 3.6.1.27). Catalysed by undecaprenyl-diphosphatase: A7J05_30355; undecaprenyl-diphosphatase: A7J05_19045.
  UDP-N-acetyl-D-glucosamine + di-trans,poly-cis-Undecaprenyl phosphate => N-Acetyl-alpha-D-glucosaminyl-diphospho-ditrans,octacis-undecaprenol. UDP-N-acetyl-D-glucosamine + di-trans,poly-cis-Undecaprenyl phosphate <=> N-Acetyl-alpha-D-glucosaminyl-diphospho-ditrans,octacis-undecaprenol + UMP (R12859, EC 2.7.8.33). Catalysed by UDP-GlcNAc:undecaprenyl-phosphate/decaprenyl-phosphate GlcNAc-1-phosphate transferase: A7J05_12015.
  CDP-glycerol + 4-O-[(2R)-1-Glycerophospho]-N-acetyl-beta-D-mannosaminyl-(1->4)-N-acetyl-alpha-D-glucosaminyl-diphospho-ditrans,octacis-undecaprenol => PolyGroP-WTA. n CDP-glycerol + 4-O-[(2R)-1-Glycerophospho]-N-acetyl-beta-D-mannosaminyl-(1->4)-N-acetyl-alpha-D-glucosaminyl-diphospho-ditrans,octacis-undecaprenol <=> n CMP + PolyGroP-WTA (R12861, EC 2.7.8.12). Catalysed by CDP-glycerol glycerophosphotransferase: A7J05_04385, A7J05_21940, A7J05_22005.
